Organism: Phaseolus vulgaris
Source: PlantRegMap
Method: promoter scan with the factor's binding motif, no further support

Genes with the motif in their promoter (1309):
Phvul.001G152300, Phvul.009G207700, Phvul.008G183700, Phvul.003G156900, Phvul.006G062800, Phvul.011G001300, Phvul.004G158100, Phvul.001G252800, Phvul.008G165800, Phvul.008G165200, Phvul.008G128400, Phvul.008G079800, Phvul.002G172700, Phvul.001G186500, Phvul.008G222600, Phvul.009G183000, Phvul.003G097200, Phvul.001G081900, Phvul.002G330600, Phvul.006G188400, Phvul.007G202200, Phvul.009G147400, Phvul.009G019800, Phvul.002G103700, Phvul.010G108000,
Phvul.011G210300, Phvul.008G052800, Phvul.009G186600, Phvul.011G008400, Phvul.001G213900, Phvul.005G059700, Phvul.003G073000, Phvul.006G156100, Phvul.006G017300, Phvul.001G174700, Phvul.003G035200, Phvul.009G163200, Phvul.009G017900, Phvul.007G121700, Phvul.007G146100, Phvul.005G030800, Phvul.001G194800, Phvul.011G174500, Phvul.009G017500, Phvul.003G088900, Phvul.003G167800, Phvul.007G020600, Phvul.008G071300, Phvul.003G294000, Phvul.010G005000,
Phvul.004G067700, Phvul.001G198100, Phvul.006G184700, Phvul.009G220400, Phvul.005G086300, Phvul.001G071100, Phvul.010G100400, Phvul.008G189300, Phvul.005G014000, Phvul.004G106200, Phvul.007G003100, Phvul.008G214200, Phvul.006G019000, Phvul.002G306800, Phvul.002G072900, Phvul.003G110800, Phvul.006G200200, Phvul.007G203300, Phvul.002G015200, Phvul.002G249500, Phvul.008G227100, Phvul.010G114800, Phvul.011G171300, Phvul.006G062200, Phvul.006G037200,
Phvul.009G132900, Phvul.011G008100, Phvul.011G178200, Phvul.010G015500, Phvul.002G197900, Phvul.007G172500, Phvul.007G080500, Phvul.011G148400, Phvul.002G021800, Phvul.001G033200, Phvul.011G148500, Phvul.004G115000, Phvul.002G146100, Phvul.001G206900, Phvul.001G029300, Phvul.003G265800, Phvul.008G291600, Phvul.007G074800, Phvul.011G087700, Phvul.003G138300, Phvul.008G032000, Phvul.006G182200, Phvul.007G058500, Phvul.008G089300, Phvul.007G200800,
Phvul.010G093800, Phvul.003G243000, Phvul.002G211600, Phvul.001G169200, Phvul.009G159700, Phvul.009G222100, Phvul.006G033300, Phvul.002G028800, Phvul.011G178800, Phvul.003G198400, Phvul.007G052300, Phvul.011G001900, Phvul.004G085700, Phvul.007G156900, Phvul.008G014100, Phvul.003G118900, Phvul.009G219600, Phvul.003G020100, Phvul.007G090300, Phvul.005G125800, Phvul.007G114400, Phvul.003G251200, Phvul.008G002000, Phvul.005G046300, Phvul.008G263500,
Phvul.L011500, Phvul.006G069000, Phvul.009G063100, Phvul.010G057300, Phvul.011G044100, Phvul.008G143800, Phvul.009G114600, Phvul.008G032300, Phvul.002G185500, Phvul.010G019500, Phvul.010G084000, Phvul.006G167400, Phvul.001G126100, Phvul.007G102900, Phvul.011G005100, Phvul.001G210100, Phvul.008G218700, Phvul.009G081600, Phvul.011G207300, Phvul.001G165600, Phvul.007G038700, Phvul.003G034700, Phvul.001G152500, Phvul.003G154600, Phvul.006G148600,
Phvul.011G051500, Phvul.006G206900, Phvul.008G191400, Phvul.002G320700, Phvul.009G040700, Phvul.005G161200, Phvul.008G036500, Phvul.003G128600, Phvul.009G047300, Phvul.005G116500, Phvul.007G078900, Phvul.006G066100, Phvul.009G144500, Phvul.009G097200, Phvul.011G002000, Phvul.007G118400, Phvul.004G008600, Phvul.009G067500, Phvul.002G178400, Phvul.001G221000, Phvul.011G125100, Phvul.005G127400, Phvul.001G018100, Phvul.003G271600, Phvul.003G132500,
Phvul.007G008300, Phvul.005G023800, Phvul.008G171800, Phvul.008G284600, Phvul.010G014300, Phvul.008G086900, Phvul.007G095200, Phvul.003G065700, Phvul.001G110400, Phvul.007G219500, Phvul.002G196400, Phvul.008G117600, Phvul.011G128900, Phvul.002G166700, Phvul.007G002200, Phvul.005G184100, Phvul.003G222600, Phvul.010G141300, Phvul.002G315100, Phvul.002G214200, Phvul.003G241900, Phvul.003G131600, Phvul.010G035000, Phvul.011G113800, Phvul.006G166700,
Phvul.004G025800, Phvul.005G002100, Phvul.006G012300, Phvul.010G116000, Phvul.011G197000, Phvul.001G079900, Phvul.011G080200, Phvul.003G051200, Phvul.002G262400, Phvul.010G061300, Phvul.007G121600, Phvul.006G019100, Phvul.001G052000, Phvul.004G109200, Phvul.L006200, Phvul.005G019400, Phvul.003G047900, Phvul.009G137800, Phvul.007G138900, Phvul.009G225300, Phvul.010G020300, Phvul.007G172900, Phvul.007G079200, Phvul.010G019400, Phvul.005G120100,
Phvul.001G190800, Phvul.008G151400, Phvul.006G184800, Phvul.001G072200, Phvul.001G079500, Phvul.001G074700, Phvul.004G091100, Phvul.010G041400, Phvul.006G012500, Phvul.010G017100, Phvul.001G118800, Phvul.010G049800, Phvul.003G188900, Phvul.004G001400, Phvul.007G088100, Phvul.003G005900, Phvul.003G129100, Phvul.009G155500, Phvul.010G055200, Phvul.011G075100, Phvul.011G140600, Phvul.001G010600, Phvul.009G132500, Phvul.003G252600, Phvul.004G130400,
Phvul.006G195700, Phvul.011G129700, Phvul.001G266700, Phvul.010G108800, Phvul.011G024000, Phvul.002G321400, Phvul.006G080000, Phvul.003G259700, Phvul.005G185000, Phvul.010G060700, Phvul.001G262300, Phvul.009G103600, Phvul.011G029400, Phvul.008G003600, Phvul.003G160900, Phvul.011G038000, Phvul.001G238000, Phvul.001G063500, Phvul.007G118100, Phvul.007G136600, Phvul.009G258200, Phvul.002G241400, Phvul.002G082200, Phvul.010G059700, Phvul.004G045300,
Phvul.006G057900, Phvul.L008500, Phvul.003G066600, Phvul.009G106300, Phvul.006G042600, Phvul.001G194700, Phvul.002G146400, Phvul.002G094000, Phvul.009G196700, Phvul.007G209700, Phvul.001G056200, Phvul.003G116000, Phvul.003G038700, Phvul.008G272000, Phvul.001G176000, Phvul.011G124300, Phvul.002G124000, Phvul.004G068400, Phvul.001G061600, Phvul.006G121600, Phvul.002G301400, Phvul.010G054500, Phvul.005G083300, Phvul.002G110200, Phvul.006G213000,
Phvul.001G085000, Phvul.003G277400, Phvul.007G197300, Phvul.003G152100, Phvul.002G131300, Phvul.007G166700, Phvul.009G089900, Phvul.007G281000, Phvul.003G194400, Phvul.009G073200, Phvul.002G190900, Phvul.002G164600, Phvul.007G166300, Phvul.008G280300, Phvul.005G158400, Phvul.009G209400, Phvul.009G143900, Phvul.003G036500, Phvul.005G008800, Phvul.007G053900, Phvul.010G136100, Phvul.010G140800, Phvul.001G233300, Phvul.002G102400, Phvul.011G034400,
Phvul.004G085200, Phvul.003G048200, Phvul.005G103100, Phvul.011G161000, Phvul.002G214000, Phvul.007G143700, Phvul.006G016000, Phvul.001G261900, Phvul.006G007300, Phvul.011G069200, Phvul.003G116800, Phvul.005G005400, Phvul.009G173200, Phvul.002G239600, Phvul.002G268600, Phvul.010G162500, Phvul.003G239600, Phvul.004G147200, Phvul.007G021500, Phvul.009G061300, Phvul.008G004000, Phvul.004G141300, Phvul.004G144200, Phvul.005G052900, Phvul.001G014400,
Phvul.008G259700, Phvul.008G283900, Phvul.003G027300, Phvul.011G105000, Phvul.009G257900, Phvul.001G185300, Phvul.011G172000, Phvul.002G255000, Phvul.002G228100, Phvul.008G267000, Phvul.001G046200, Phvul.002G164100, Phvul.011G001200, Phvul.001G181800, Phvul.001G010000, Phvul.002G018200, Phvul.007G001300, Phvul.006G132100, Phvul.007G099100, Phvul.007G122400, Phvul.004G069100, Phvul.007G126500, Phvul.001G119600, Phvul.011G190700, Phvul.004G133700,
Phvul.005G078800, Phvul.007G193100, Phvul.001G015200, Phvul.007G157200, Phvul.010G034900, Phvul.003G116200, Phvul.011G151500, Phvul.008G169700, Phvul.007G067100, Phvul.001G134800, Phvul.006G184100, Phvul.011G171000, Phvul.006G031100, Phvul.007G169300, Phvul.003G158700, Phvul.003G125200, Phvul.006G164700, Phvul.002G008900, Phvul.001G037500, Phvul.002G288700, Phvul.010G015100, Phvul.006G154700, Phvul.003G242200, Phvul.003G069100, Phvul.007G031000,
Phvul.001G191400, Phvul.001G102400, Phvul.003G144500, Phvul.007G279300, Phvul.008G245700, Phvul.008G253400, Phvul.009G192600, Phvul.009G178300, Phvul.009G198900, Phvul.009G214700, Phvul.007G037800, Phvul.010G071200, Phvul.002G035900, Phvul.008G100400, Phvul.005G156500, Phvul.010G162200, Phvul.008G180800, Phvul.003G037200, Phvul.001G210800, Phvul.011G140700, Phvul.011G134900, Phvul.008G208300, Phvul.006G164100, Phvul.005G025800, Phvul.003G111400,
Phvul.007G185300, Phvul.008G091000, Phvul.002G252600, Phvul.001G020400, Phvul.005G098000, Phvul.006G081300, Phvul.002G194700, Phvul.001G197900, Phvul.001G251100, Phvul.004G081900, Phvul.003G115600, Phvul.008G280200, Phvul.008G262500, Phvul.003G229400, Phvul.006G001600, Phvul.010G101700, Phvul.008G196000, Phvul.005G184000, Phvul.005G092500, Phvul.009G008600, Phvul.011G030000, Phvul.003G254600, Phvul.001G123500, Phvul.011G016500, Phvul.009G139100,
Phvul.006G031300, Phvul.009G170800, Phvul.011G168500, Phvul.003G093500, Phvul.002G096200, Phvul.011G054100, Phvul.004G034900, Phvul.008G150800, Phvul.001G154500, Phvul.009G080300, Phvul.008G154600, Phvul.002G155400, Phvul.006G133600, Phvul.004G060200, Phvul.001G220100, Phvul.010G141900, Phvul.005G041300, Phvul.006G003600, Phvul.001G007200, Phvul.008G144600, Phvul.006G093700, Phvul.008G139800, Phvul.004G124400, Phvul.003G149600, Phvul.003G167900,
Phvul.009G164800, Phvul.005G032500, Phvul.004G012400, Phvul.006G102100, Phvul.002G035000, Phvul.005G089700, Phvul.008G113700, Phvul.006G156200, Phvul.003G098700, Phvul.005G092600, Phvul.003G262400, Phvul.008G047000, Phvul.003G210800, Phvul.008G255600, Phvul.003G258900, Phvul.008G113100, Phvul.011G059300, Phvul.008G246700, Phvul.001G250500, Phvul.011G076200, Phvul.002G267700, Phvul.009G044400, Phvul.011G129300, Phvul.003G193000, Phvul.006G210000,
Phvul.004G177000, Phvul.011G186700, Phvul.009G027500, Phvul.003G010700, Phvul.002G014400, Phvul.009G136100, Phvul.004G162800, Phvul.004G142100, Phvul.010G065400, Phvul.002G296400, Phvul.001G193700, Phvul.003G184700, Phvul.001G256700, Phvul.003G125400, Phvul.001G192600, Phvul.008G171600, Phvul.009G212900, Phvul.002G197400, Phvul.002G283800, Phvul.011G170700, Phvul.011G072100, Phvul.005G149000, Phvul.009G018100, Phvul.007G146900, Phvul.008G015500,
Phvul.011G088100, Phvul.006G157800, Phvul.002G267000, Phvul.011G056800, Phvul.010G086500, Phvul.001G104500, Phvul.008G161700, Phvul.007G191400, Phvul.001G166000, Phvul.009G219700, Phvul.011G147000, Phvul.005G084700, Phvul.009G178600, Phvul.006G208000, Phvul.002G263000, Phvul.007G256100, Phvul.003G206900, Phvul.006G024500, Phvul.007G142900, Phvul.007G041500, Phvul.001G064400, Phvul.009G147700, Phvul.008G255400, Phvul.008G090500, Phvul.007G250300,
Phvul.005G184900, Phvul.001G243200, Phvul.006G202000, Phvul.006G117100, Phvul.009G031800, Phvul.001G243600, Phvul.002G224600, Phvul.008G127900, Phvul.009G192500, Phvul.010G014100, Phvul.002G149000, Phvul.003G254400, Phvul.010G162800, Phvul.009G039700, Phvul.002G305200, Phvul.011G160400, Phvul.005G108200, Phvul.005G091500, Phvul.007G194500, Phvul.002G054800, Phvul.005G006500, Phvul.010G060300, Phvul.001G077300, Phvul.011G063400, Phvul.003G248500,
Phvul.002G086800, Phvul.005G118000, Phvul.010G001600, Phvul.011G177400, Phvul.009G258300, Phvul.010G003300, Phvul.004G123800, Phvul.010G120300, Phvul.008G246600, Phvul.002G326800, Phvul.011G166300, Phvul.006G052300, Phvul.005G082700, Phvul.006G197300, Phvul.008G257700, Phvul.003G226400, Phvul.007G131000, Phvul.003G203700, Phvul.009G037500, Phvul.010G147500, Phvul.010G032500, Phvul.001G009100, Phvul.011G170500, Phvul.001G087000, Phvul.001G125200,
Phvul.002G108100, Phvul.009G252800, Phvul.009G026600, Phvul.011G170800, Phvul.006G146900, Phvul.010G095600, Phvul.010G012900, Phvul.007G078200, Phvul.009G170700, Phvul.002G176700, Phvul.008G224300, Phvul.001G085100, Phvul.003G066500, Phvul.007G034600, Phvul.005G070400, Phvul.002G229200, Phvul.002G212300, Phvul.007G232500, Phvul.007G005900, Phvul.008G161600, Phvul.005G008300, Phvul.007G185100, Phvul.010G063900, Phvul.001G040200, Phvul.005G126800,
Phvul.004G128900, Phvul.008G130500, Phvul.003G216900, Phvul.001G155800, Phvul.002G269700, Phvul.008G163300, Phvul.008G183300, Phvul.011G098900, Phvul.001G187500, Phvul.010G136200, Phvul.002G023700, Phvul.009G040000, Phvul.004G087800, Phvul.002G185200, Phvul.008G089800, Phvul.011G178500, Phvul.008G152100, Phvul.004G153500, Phvul.004G030000, Phvul.011G107600, Phvul.009G212800, Phvul.005G006400, Phvul.011G120500, Phvul.010G060400, Phvul.001G211600,
Phvul.007G023500, Phvul.007G150800, Phvul.008G197100, Phvul.007G119200, Phvul.009G119300, Phvul.009G213300, Phvul.011G066800, Phvul.005G174300, Phvul.008G059500, Phvul.007G261700, Phvul.001G090000, Phvul.008G183600, Phvul.010G154200, Phvul.007G111200, Phvul.004G131300, Phvul.002G032700, Phvul.009G216500, Phvul.009G097600, Phvul.008G230800, Phvul.002G186200, Phvul.004G086700, Phvul.001G150700, Phvul.009G013500, Phvul.004G114600, Phvul.003G175200,
Phvul.004G099200, Phvul.002G118500, Phvul.010G075400, Phvul.001G096000, Phvul.001G033600, Phvul.003G289700, Phvul.005G111500, Phvul.004G094100, Phvul.010G052600, Phvul.004G096400, Phvul.010G101900, Phvul.011G136300, Phvul.003G051000, Phvul.007G193600, Phvul.006G119600, Phvul.011G061200, Phvul.003G092000, Phvul.003G167700, Phvul.008G082200, Phvul.008G159600, Phvul.008G175300, Phvul.002G214800, Phvul.002G207200, Phvul.002G131200, Phvul.008G135200,
Phvul.002G018700, Phvul.009G209100, Phvul.001G246100, Phvul.010G070500, Phvul.010G147300, Phvul.007G091700, Phvul.001G009900, Phvul.011G182000, Phvul.010G070700, Phvul.006G163700, Phvul.005G143300, Phvul.009G249400, Phvul.008G218300, Phvul.003G139500, Phvul.008G140900, Phvul.001G222900, Phvul.002G154000, Phvul.007G127500, Phvul.006G047000, Phvul.006G096500, Phvul.009G036000, Phvul.005G181900, Phvul.008G183800, Phvul.003G017000, Phvul.005G025700,
Phvul.002G102700, Phvul.002G144000, Phvul.007G003200, Phvul.007G031900, Phvul.001G200600, Phvul.002G035100, Phvul.008G001700, Phvul.005G041200, Phvul.003G281600, Phvul.003G076700, Phvul.002G191900, Phvul.004G124700, Phvul.011G135200, Phvul.011G058400, Phvul.008G026100, Phvul.005G098200, Phvul.011G122200, Phvul.007G068200, Phvul.002G108200, Phvul.009G098800, Phvul.010G061800, Phvul.011G080000, Phvul.011G012400, Phvul.003G241800, Phvul.003G135300,
Phvul.004G091000, Phvul.006G175100, Phvul.010G118900, Phvul.003G251400, Phvul.009G211900, Phvul.004G170900, Phvul.011G122100, Phvul.011G146400, Phvul.007G205600, Phvul.008G282000, Phvul.002G277000, Phvul.001G039200, Phvul.011G090400, Phvul.008G008200, Phvul.009G094500, Phvul.002G059100, Phvul.007G117300, Phvul.011G120700, Phvul.008G148500, Phvul.008G106700, Phvul.007G008600, Phvul.005G128000, Phvul.006G116200, Phvul.003G263000, Phvul.007G074600,
Phvul.002G131100, Phvul.009G082400, Phvul.006G018400, Phvul.006G051200, Phvul.011G041300, Phvul.007G074400, Phvul.005G094300, Phvul.005G137100, Phvul.008G002500, Phvul.007G225400, Phvul.006G136900, Phvul.007G231000, Phvul.011G121200, Phvul.007G127900, Phvul.011G095800, Phvul.003G004500, Phvul.004G158600, Phvul.002G317600, Phvul.007G012800, Phvul.001G214400, Phvul.002G154300, Phvul.003G202400, Phvul.010G124600, Phvul.008G213700, Phvul.001G112200,
Phvul.009G154600, Phvul.004G090500, Phvul.002G143900, Phvul.010G140100, Phvul.005G103200, Phvul.009G131500, Phvul.008G054700, Phvul.001G133500, Phvul.006G202100, Phvul.002G130700, Phvul.011G186500, Phvul.007G236800, Phvul.010G019300, Phvul.009G116300, Phvul.003G178900, Phvul.003G017200, Phvul.008G181600, Phvul.002G296800, Phvul.009G117100, Phvul.003G212900, Phvul.002G171100, Phvul.001G243700, Phvul.002G170800, Phvul.003G262500, Phvul.004G051400,
Phvul.011G168400, Phvul.003G282200, Phvul.011G157100, Phvul.011G068100, Phvul.009G209700, Phvul.001G075100, Phvul.005G036000, Phvul.L001400, Phvul.010G075500, Phvul.005G101900, Phvul.005G176300, Phvul.007G015800, Phvul.002G232500, Phvul.002G291500, Phvul.001G217800, Phvul.002G253300, Phvul.008G176200, Phvul.005G144700, Phvul.003G121200, Phvul.006G119400, Phvul.007G264800, Phvul.006G151200, Phvul.006G198000, Phvul.007G089000, Phvul.007G075000,
Phvul.009G177600, Phvul.005G138500, Phvul.002G150600, Phvul.003G264000, Phvul.008G039900, Phvul.011G017500, Phvul.003G001700, Phvul.008G035700, Phvul.008G215200, Phvul.003G261900, Phvul.009G079100, Phvul.007G022200, Phvul.002G060200, Phvul.008G000900, Phvul.004G033700, Phvul.007G064800, Phvul.010G090700, Phvul.011G142500, Phvul.008G038900, Phvul.002G320800, Phvul.002G300800, Phvul.007G110700, Phvul.004G064900, Phvul.007G168700, Phvul.003G292800,
Phvul.005G042500, Phvul.011G132600, Phvul.002G309500, Phvul.005G172300, Phvul.002G298900, Phvul.004G136700, Phvul.010G010100, Phvul.008G111000, Phvul.010G019100, Phvul.003G014700, Phvul.010G092400, Phvul.004G073900, Phvul.001G051800, Phvul.003G144400, Phvul.004G026600, Phvul.003G012800, Phvul.008G277200, Phvul.009G042700, Phvul.010G045100, Phvul.007G184800, Phvul.002G143100, Phvul.006G007100, Phvul.001G210200, Phvul.011G121100, Phvul.009G079700,
Phvul.004G119100, Phvul.001G147600, Phvul.002G042700, Phvul.001G065900, Phvul.009G246600, Phvul.001G177600, Phvul.001G035300, Phvul.011G107500, Phvul.L007400, Phvul.001G158900, Phvul.011G095500, Phvul.003G021900, Phvul.005G184300, Phvul.006G125200, Phvul.007G050000, Phvul.006G125600, Phvul.010G158700, Phvul.002G133800, Phvul.009G134700, Phvul.001G196300, Phvul.005G102000, Phvul.004G023100, Phvul.007G162700, Phvul.001G019100, Phvul.008G012400,
Phvul.001G215300, Phvul.011G000100, Phvul.003G017300, Phvul.002G262300, Phvul.009G017300, Phvul.011G216600, Phvul.007G251500, Phvul.008G093100, Phvul.003G127600, Phvul.011G107300, Phvul.011G075000, Phvul.005G186100, Phvul.010G080900, Phvul.011G121400, Phvul.003G220100, Phvul.010G030100, Phvul.005G058200, Phvul.002G257900, Phvul.008G258200, Phvul.006G138900, Phvul.009G236800, Phvul.003G292500, Phvul.003G060100, Phvul.004G001100, Phvul.007G016600,
Phvul.007G074700, Phvul.008G068700, Phvul.005G120800, Phvul.011G166800, Phvul.006G077100, Phvul.007G162400, Phvul.001G116700, Phvul.003G226100, Phvul.002G326200, Phvul.007G180800, Phvul.002G191200, Phvul.003G035600, Phvul.006G005800, Phvul.008G158400, Phvul.011G117200, Phvul.009G028600, Phvul.008G148400, Phvul.008G146100, Phvul.002G116400, Phvul.011G146000, Phvul.002G116100, Phvul.009G049800, Phvul.003G234800, Phvul.008G101600, Phvul.001G100600,
Phvul.005G161500, Phvul.001G245100, Phvul.006G156000, Phvul.002G056100, Phvul.002G250900, Phvul.003G250000, Phvul.011G175500, Phvul.011G196500, Phvul.002G274500, Phvul.006G008800, Phvul.001G116600, Phvul.006G109700, Phvul.009G188600, Phvul.002G251400, Phvul.003G016500, Phvul.006G169700, Phvul.007G154800, Phvul.011G148300, Phvul.002G252700, Phvul.005G103600, Phvul.008G104200, Phvul.010G016600, Phvul.001G063200, Phvul.009G141600, Phvul.001G255800,
Phvul.003G137500, Phvul.009G189000, Phvul.002G323900, Phvul.011G104000, Phvul.011G003000, Phvul.002G043300, Phvul.008G203300, Phvul.008G081800, Phvul.008G223600, Phvul.001G137900, Phvul.002G048300, Phvul.006G199000, Phvul.005G098800, Phvul.001G157600, Phvul.011G201100, Phvul.011G122400, Phvul.004G039400, Phvul.001G121200, Phvul.002G229800, Phvul.010G030700, Phvul.001G214000, Phvul.009G094700, Phvul.006G137400, Phvul.008G179800, Phvul.003G119600,
Phvul.007G110600, Phvul.002G151100, Phvul.003G171200, Phvul.007G188200, Phvul.003G269100, Phvul.002G333400, Phvul.007G260200, Phvul.003G134800, Phvul.003G190500, Phvul.007G018700, Phvul.003G147000, Phvul.003G071100, Phvul.009G080800, Phvul.009G092700, Phvul.003G261100, Phvul.006G080600, Phvul.002G210100, Phvul.006G075500, Phvul.011G058500, Phvul.003G167600, Phvul.007G093500, Phvul.001G262400, Phvul.009G115200, Phvul.003G231000, Phvul.008G087100,
Phvul.011G193700, Phvul.005G052600, Phvul.009G178900, Phvul.001G259600, Phvul.008G278500, Phvul.008G151100, Phvul.009G047200, Phvul.004G102600, Phvul.006G009200, Phvul.006G043300, Phvul.005G075900, Phvul.003G278800, Phvul.003G213600, Phvul.005G148600, Phvul.011G006100, Phvul.007G236700, Phvul.001G061800, Phvul.007G001800, Phvul.004G142200, Phvul.011G076400, Phvul.005G131900, Phvul.002G021000, Phvul.003G254700, Phvul.002G083800, Phvul.001G254500,
Phvul.009G088400, Phvul.007G226600, Phvul.010G080300, Phvul.005G181800, Phvul.002G149800, Phvul.007G151800, Phvul.004G105400, Phvul.008G132800, Phvul.002G326400, Phvul.010G122400, Phvul.008G105900, Phvul.007G014400, Phvul.008G269500, Phvul.002G274000, Phvul.007G226200, Phvul.010G064700, Phvul.007G244400, Phvul.007G159300, Phvul.003G147400, Phvul.008G147600, Phvul.007G262800, Phvul.007G269200, Phvul.001G269200, Phvul.006G011800, Phvul.009G239100,
Phvul.007G244200, Phvul.004G103600, Phvul.006G161100, Phvul.010G044000, Phvul.009G068700, Phvul.004G128400, Phvul.006G031800, Phvul.003G004900, Phvul.008G293100, Phvul.011G149900, Phvul.001G166900, Phvul.002G270600, Phvul.009G058900, Phvul.011G156400, Phvul.003G127800, Phvul.008G132400, Phvul.002G110300, Phvul.004G014500, Phvul.006G169200, Phvul.002G228200, Phvul.011G171400, Phvul.011G084000, Phvul.001G053200, Phvul.010G055900, Phvul.003G223400,
Phvul.001G038600, Phvul.007G197100, Phvul.008G096700, Phvul.005G095000, Phvul.003G191100, Phvul.009G171000, Phvul.004G089900, Phvul.008G044800, Phvul.003G231700, Phvul.007G193500, Phvul.010G146600, Phvul.007G052800, Phvul.002G111600, Phvul.003G194300, Phvul.003G204000, Phvul.008G001200, Phvul.002G008700, Phvul.009G022500, Phvul.009G210700, Phvul.003G231300, Phvul.007G014500, Phvul.011G211900, Phvul.002G059300, Phvul.001G172200, Phvul.007G023400,
Phvul.006G139400, Phvul.010G039600, Phvul.008G087000, Phvul.011G021800, Phvul.001G032300, Phvul.003G179600, Phvul.004G130900, Phvul.002G092000, Phvul.005G123600, Phvul.009G193700, Phvul.002G311600, Phvul.008G030100, Phvul.005G029300, Phvul.008G037400, Phvul.001G016900, Phvul.010G119100, Phvul.008G138200, Phvul.002G082900, Phvul.001G212700, Phvul.006G045300, Phvul.003G143700, Phvul.001G075800, Phvul.004G085300, Phvul.003G123000, Phvul.009G017800,
Phvul.009G196400, Phvul.001G061400, Phvul.004G150500, Phvul.002G108300, Phvul.009G224200, Phvul.007G001900, Phvul.004G017300, Phvul.006G078000, Phvul.001G176700, Phvul.003G056200, Phvul.008G075400, Phvul.001G034400, Phvul.004G053700, Phvul.009G113800, Phvul.004G117200, Phvul.009G187600, Phvul.003G126400, Phvul.009G105000, Phvul.010G135400, Phvul.002G041500, Phvul.002G289300, Phvul.002G229400, Phvul.008G098900, Phvul.008G290300, Phvul.011G093600,
Phvul.009G002400, Phvul.004G148000, Phvul.002G053600, Phvul.007G047800, Phvul.001G160900, Phvul.010G102600, Phvul.009G179800, Phvul.006G100300, Phvul.002G220600, Phvul.002G272000, Phvul.008G189100, Phvul.006G188100, Phvul.011G009800, Phvul.002G211800, Phvul.008G222900, Phvul.010G130800, Phvul.003G217400, Phvul.010G103000, Phvul.005G049100, Phvul.007G260000, Phvul.001G268700, Phvul.003G283900, Phvul.003G020000, Phvul.003G129700, Phvul.004G040900,
Phvul.009G069700, Phvul.004G033900, Phvul.006G158300, Phvul.001G087400, Phvul.009G074400, Phvul.009G076200, Phvul.008G247000, Phvul.003G257200, Phvul.009G230400, Phvul.011G169200, Phvul.002G238300, Phvul.001G231000, Phvul.003G007200, Phvul.011G079600, Phvul.004G085800, Phvul.008G290200, Phvul.011G105600, Phvul.007G095300, Phvul.003G078100, Phvul.005G071700, Phvul.008G052700, Phvul.003G126600, Phvul.007G177600, Phvul.004G136200, Phvul.011G215300,
Phvul.010G094800, Phvul.003G091200, Phvul.002G244600, Phvul.006G198900, Phvul.001G012900, Phvul.011G151700, Phvul.001G170700, Phvul.008G164700, Phvul.010G071400, Phvul.011G077400, Phvul.002G079400, Phvul.002G022800, Phvul.007G226500, Phvul.002G285700, Phvul.003G042000, Phvul.005G033000, Phvul.005G073900, Phvul.006G107000, Phvul.003G277800, Phvul.004G052800, Phvul.008G151300, Phvul.007G141800, Phvul.008G151000, Phvul.006G164600, Phvul.009G068800,
Phvul.002G179400, Phvul.007G034400, Phvul.010G031300, Phvul.009G178100, Phvul.006G022100, Phvul.002G063000, Phvul.008G200000, Phvul.010G054800, Phvul.010G080600, Phvul.010G150300, Phvul.008G131000, Phvul.010G072100, Phvul.002G135800, Phvul.007G042900, Phvul.003G266300, Phvul.009G034100, Phvul.003G242600, Phvul.001G050200, Phvul.004G056400, Phvul.005G173000, Phvul.002G268300, Phvul.001G148400, Phvul.011G089700, Phvul.002G031100, Phvul.002G282500,
Phvul.011G136000, Phvul.009G075500, Phvul.010G083800, Phvul.001G029900, Phvul.003G217500, Phvul.001G156300, Phvul.004G075400, Phvul.009G218400, Phvul.004G108300

Regulon: Phvul.002G016700 targets
